Organism: Eulacestoma nigropectus. Proteins placed by automatic annotation (unreviewed entries).

Other members. Genes: Papss1 (EULNIG_R07239, A0A7K8D758), Papss2 (EULNIG_R13412, A0A7K8D7J3)

Pathway: sulfate assimilation (sulfur metabolism) in Eulacestoma nigropectus.
